D-Glutamine and D-glutamate metabolism in Gloeocapsopsis dulcis
Subsystem of G._dulcis_model (Drrachelmoore/Gloeocapsopsis_dulcis-GEM), a genome-scale metabolic model of Gloeocapsopsis dulcis. It holds 3 reactions.
The model file names no subsystems; reactions are grouped by the subsystem or pathway that their identifiers have in BiGG, VMH, KEGG or MetaCyc, so a group may be only a fragment of its pathway.

- ATP + L-Alanine + UDP-MurNAc → ADP + Phosphate + H+ + UDP-N-acetylmuramoyl-L-alanine in the cytosol. UDP-N-acetylmuramate:L-alanine ligase (ADP-forming) (EC 6.3.2.8), no gene assigned.
- ATP + D-Glutamate + UDP-N-acetylmuramoyl-L-alanine → ADP + Phosphate + H+ + UDP-N-acetylmuramoyl-L-alanyl-D-glutamate in the cytosol. UDP-N-acetylmuramoyl-L-alanine:D-glutamate ligase(ADP-forming) (EC 6.3.2.9), no gene assigned.
- L-Glutamate ⇌ D-Glutamate in the cytosol. glutamate racemase (EC 5.1.1.3), no gene assigned.